Organism: Kroppenstedtia eburnea DSM 45196, genome GCF_013282215.1 (Bacilli); 5 of 12 orthologous groups of one pathway present.

- CpaB, Flp/Tad pilus assembly protein CpaB/RcpC (COG3745): GXN75_RS00895 (WP_159439709.1, 219 aa)
- CpaE, Flp/Tad pilus assembly ATPase CpaE/TadZ, contains N-terminal REC/TadZ_N domain (COG4963): GXN75_RS00900 (WP_076525286.1, 392 aa)
- CpaF, Flp/Tad pilus assembly ATPase CpaF/TadA (COG4962): GXN75_RS00905 (WP_143457115.1, 461 aa)
- TadB, Flp/Tad pilus assembly platform protein TadB (COG4965): GXN75_RS00910 (WP_076525288.1, 308 aa), GXN75_RS00915 (WP_076525290.1, 306 aa)
- TadD, Flp/Tad pilus assembly pilotin TadD, contains TPR repeats (COG5010): GXN75_RS03270 (WP_076526590.1, 289 aa), GXN75_RS13025 (WP_076524172.1, 482 aa), GXN75_RS14190 (WP_076525593.1, 435 aa), GXN75_RS14865 (WP_076525448.1, 655 aa)
Not found in this genome: CpaA (COG4960), CpaC (COG4964), Flp (COG3847), RcpB (COG6008), TadC (COG2064), TadE (COG4961), TadF (COG6007)

Pathway or system: Flp/Tad pili.
